A KEGG organism pathway
Organism: Paracidovorax avenae (Prokaryotes > Bacteria > Betaproteobacteria > Paracidovorax)
The steps and any description are KEGG's general ones. This genome's genes are matched to them by orthology.

[Reactions]
* Penicillin => 6-Aminopenicillanate. Penicillin + H2O <=> Carboxylate + 6-Aminopenicillanate (R02170, EC 3.5.1.11). Catalysed by penicillin G amidase: Acav_2204.
* Penicillin => Penicilloic acid. Penicillin + H2O <=> Penicilloic acid (R06363, EC 3.5.2.6). Catalysed by beta-lactamase class A: Acav_0214, Acav_2655, Acav_0215.

[Other genes on the map]
* Acav_3440: peptidase C45 acyl-coenzyme A:6-aminopenicillanic acid acyl-transferase [K19200]

The pathway described above: Penicillin and cephalosporin biosynthesis - Paracidovorax avenae
KEGG pathway aaa00311
Class: Metabolism > Biosynthesis of other secondary metabolites
